sucrose biosynthesis II

Organism: Cucumis sativus
Source: CucumberCyc enzyme list, placed on PMN pathways by enzyme name (computationally predicted pathway/genome database)

Identifier: PWY-7238
Synonyms: sucrose biosynthesis II (from starch degradation intermediates); sucrose biosynthesis II (plant cytosol)
Pathway class: Sucrose Biosynthesis
Linked pathways: maltose -> TRANS-RXN-239 -> starch degradation II; D-glucopyranose -> starch degradation II -> glucose [in] => glucose [out]
Expected taxonomic range: Viridiplantae
Evidence in the reference record: experimental
References: PMID 16661543, 17080591, 20696445, 14996213, 23393426, 16640603, 16980562

Summary (from the reference record of this pathway):
General Background Sucrose is an important disaccharide in plants and plays a major role in moving carbon through the plant via the phloem from "source" tissues such as photosynthesizing leaves to "sink" tissues such as roots [PMID 23393426]. In the light, triose phosphate, the product of photosynthetic carbon fixation, is transported from the chloroplast into the cytoplasm where it is transformed to hexose phosphate by enzymes of the gluconeogenesis pathway. These hexoses are then used in sucrose biosynthesis. However, as shown in this pathway, sucrose is also produced from the degradation of starch reserves using maltose and β-D-glucopyranose exported from the chloroplast [PMID 23393426]. About This Pathway During starch breakdown in the chloroplast, maltose and β-D-glucopyranose are liberated through a cascade of different enzymatic reactions. maltose can then be transported to the cytosol via MEX1 while β-D-glucopyranose can be transported by pGlcT. In the cytosol, the maltose is used by DPE2 to attach glucosyl units to the poorly defined class of compounds referred to as Soluble HeteroGlycans (SHG). This liberates one glucose directly, but PHS2 can also liberate the deposited glucose from SHG in the form of α-D-glucopyranose 1-phosphate [PMID 16980562, 23393426, 16640603]. This can then be used in a series of reactions shared with the other sucrose biosynthesis pathway. Namely, α-D-glucopyranose 1-phosphate can be converted to UDP-α-D-glucose and then sucrose via a sucrose 6F-phosphate intermediate. Meanwhile, the β-D-glucopyranose derived from starch degradation can be converted to β-D-glucose 6-phosphate vias the activity of cytosolic hexokinase. This product can also then be funneled toward the production of α-D-glucopyranose 1-phosphate via the activity of a phosphoglucomutase. There is another enzyme that can form sucrose - EC 2.4.1.13, sucrose synthase. However, the name of this latter enzyme is misleading, since it has been shown that under most physiological conditions it catalyzes a sucrose cleavage reaction, and is thus involved in sucrose degradation (see sucrose degradation II (sucrose synthase)).

Reaction steps:
1. a plant soluble heteroglycan + maltose <=> a plant soluble heteroglycan + D-glucopyranose (EC 2.4.1.25; RXN-14354)
   no enzyme is linked to this step in the database
2. D-glucopyranose + ATP => D-glucopyranose 6-phosphate + ADP + H+ (EC 2.7.1.1, 2.7.1.2; GLUCOKIN-RXN)
   enzyme: hexokinase, encoded by Cucsa.116670, Cucsa.116690, Cucsa.124020, Cucsa.333900, Cucsa.343000, Cucsa.170370, Cucsa.103600, Cucsa.288790
3. D-glucopyranose 6-phosphate <=> α-D-glucopyranose 1-phosphate (EC 5.4.2.2; PHOSPHOGLUCMUT-RXN)
   enzyme: phosphoglucomutase, encoded by Cucsa.115520, Cucsa.137670, Cucsa.009150, Cucsa.280250
4. a plant soluble heteroglycan + phosphate => a plant soluble heteroglycan + α-D-glucopyranose 1-phosphate (EC 2.4.1.1; RXN-14353)
   no enzyme is linked to this step in the database
   follows step 1
5. α-D-glucopyranose 1-phosphate + UTP + H+ <=> UDP-α-D-glucose + diphosphate (EC 2.7.7.64, 2.7.7.9; GLUC1PURIDYLTRANS-RXN)
   no enzyme is linked to this step in the database
   follows step 3
6. α-D-glucose 6-phosphate <=> β-D-fructofuranose 6-phosphate (EC 5.3.1.9; PGLUCISOM-RXN)
   enzyme: glucose-6-phosphate isomerase, encoded by Cucsa.232220, Cucsa.160760
   follows step 2
7. UDP-α-D-glucose + β-D-fructofuranose 6-phosphate => sucrose 6F-phosphate + UDP + H+ (EC 2.4.1.14; SUCROSE-PHOSPHATE-SYNTHASE-RXN)
   enzyme: sucrose phosphate synthase, encoded by Cucsa.249370, Cucsa.088480, Cucsa.266070
   follows step 5
8. sucrose 6F-phosphate + H2O => sucrose + phosphate (EC 3.1.3.24; SUCROSE-PHOSPHATASE-RXN)
   enzyme: sucrose phosphate phosphatase, encoded by Cucsa.242180, Cucsa.282890

Genes (19): Cucsa.116670, Cucsa.116690, Cucsa.124020, Cucsa.333900, Cucsa.343000, Cucsa.170370, Cucsa.103600, Cucsa.288790, Cucsa.115520, Cucsa.137670, Cucsa.009150, Cucsa.280250, Cucsa.232220, Cucsa.160760, Cucsa.249370, Cucsa.088480, Cucsa.266070, Cucsa.242180, Cucsa.282890
